Organism: Anaerobacillus isosaccharinicus NB2006, genome GCF_001866075.3 (Bacilli); 9 of 11 orthologous groups of one pathway present.

- ThiC, 4-amino-2-methyl-5-hydroxymethylpyrimidine (HMP) synthase ThiC (COG0422; EC 4.1.99.17): AWH56_RS10295 (WP_071317999.1, 589 aa)
- ThiD, Hydroxymethylpyrimidine/phosphomethylpyrimidine kinase (COG0351; EC 2.7.1.49;EC 2.7.4.7): AWH56_RS26360 (WP_071317046.1, 268 aa)
- ThiS, Sulfur carrier protein ThiS (COG2104): AWH56_RS26365 (WP_071317045.1, 65 aa)
- ThiE, Thiamine monophosphate synthase (COG0352; EC 2.5.1.3): AWH56_RS26370 (WP_071317044.1, 211 aa)
- ThiI, Adenylyl- and sulfurtransferase ThiI (COG0301; EC 2.8.1.4): AWH56_RS14085 (WP_071317279.1, 401 aa)
- ThiG, Thiazole synthase ThiGH, ThiG subunit (COG2022; EC 2.8.1.10): AWH56_RS09705 (WP_071315843.1, 257 aa)
- ThiH, 2-iminoacetate synthase ThiH (COG1060; EC 4.1.99.19): AWH56_RS09710 (WP_071315842.1, 368 aa), AWH56_RS11005 (WP_071317592.1, 364 aa), AWH56_RS14390 (WP_071315682.1, 369 aa)
- ThiL, Thiamine monophosphate kinase (COG0611; EC 2.7.4.16): AWH56_RS09655 (WP_071315877.1, 335 aa)
- ThiN, Thiamine pyrophosphokinase (COG1564; EC 2.7.6.2): AWH56_RS17065 (WP_071318689.1, 209 aa)
Not found in this genome: ThiM (COG2145), ThiR (COG1992)

Pathway or system: Thiamine biosynthesis.
